A KEGG organism pathway
Organism: Candidatus Nanohalobium constans (Prokaryotes > Archaea > Nanohalarchaeota > Nanohalobium)
Genes are placed on KEGG's reference pathway by orthology. The organism may not use every step.

## Reactions
- D-Glucose 1-phosphate => dTDP-glucose. dTTP + D-Glucose 1-phosphate <=> Diphosphate + dTDP-glucose (R02328, EC 2.7.7.24). Catalysed by glucose-1-phosphate thymidylyltransferase: rfbA (LC1Nh_0480); UDP-N-acetylglucosamine diphosphorylase / glucose-1-phosphate thymidylyltransferase / UDP-N-acetylgalactosamine diphosphorylase / glucosamine-1-phosphate N-acetyltransferase / galactosamine-1-phosphate N-acetyltransferase: glmU (LC1Nh_1149), glmU2 (LC1Nh_1150).
- D-Glucose 1-phosphate <=> D-Glucose 6-phosphate (R08639, EC 5.4.2.2). Catalysed by phosphomannomutase / phosphoglucomutase: LC1Nh_0113, pmm (LC1Nh_1152).
- 1D-myo-Inositol 3-phosphate => myo-Inositol. 1D-myo-Inositol 3-phosphate + H2O <=> myo-Inositol + Orthophosphate (R01187, EC 3.1.3.25). Catalysed by myo-inositol-1(or 4)-monophosphatase: suhB (LC1Nh_0673).
- D-Glucose => D-Glucose 6-phosphate. ATP + D-Glucose <=> ADP + D-Glucose 6-phosphate (R00299, EC 2.7.1.2). Catalysed by glucokinase: glk (LC1Nh_0180), glk2 (LC1Nh_1157).

Name of this pathway: Streptomycin biosynthesis - Candidatus Nanohalobium constans
KEGG pathway ncon00521
Class: Metabolism > Biosynthesis of other secondary metabolites

Streptomycin is an aminocyclitol-aminoglycoside antibiotic produced by Streptomyces griseus. Streptomycin consists of aminocyclitol (streptidine), 6-deoxyhexose (streptose), and N-methyl-L-glucosamine moieties, which are formed by independent biosynthetic pathways. All of the moieties are derived from D-glucose. The streptidine moiety is synthesized via myo-inositol, which is then oxidized at C-1 and transaminated to give scyllo-inosamine. After phosphorylation, the compound is transamidinated by arginine. The same procedure is repeated at the C-3 position. The streptose moiety is made from D-glucose via a dTDP-glucose pathway. The exact biosynthetic route for the N-methyl-L-glucosamine moiety is unknown, though the biosynthetic gene cluster have been proposed.
